UDP-alpha-D-glucuronate biosynthesis in Colletotrichum orbiculare MAFF 240422

Class: Nucleotide-sugar biosynthesis. Proteins placed by automatic annotation (unreviewed entries).

Sub-pathway: UDP-alpha-D-glucuronate from UDP-alpha-D-glucose
Step 1 of 1: UDP-glucose 6-dehydrogenase (EC 1.1.1.22). Genes: UGDH (Cob_v005278, A0A484FUT8), sgl (Cob_v001484, A0A484G7K9)
  UDP-alpha-D-glucose + 2 NAD(+) + H2O = UDP-alpha-D-glucuronate + 2 NADH + 3 H(+) [RHEA:23596]
